Organism: Eucalyptus grandis
Source: MapMan bin assignment (PLAZA 5.0)

Genes assigned to this bin (3):
- Eucgr.E01113
- Eucgr.E02606
- Eucgr.I02540

MapMan bin: Photosynthesis > photophosphorylation > cytochrome b6/f complex > apocytochrome f component PetA
Identifier: 1.1.2.1
Parent bin: Photosynthesis > photophosphorylation > cytochrome b6/f complex
